Aeromonas_bestiarum_S9_bc9_testmultiplegenomes (TheMEMOLab/SalmonMicrobialGenomeAtlas_SMGA): Reactions with no subsystem (part 1 of 3)
Organism: Aeromonas bestiarum
312 reactions and 256 genes.

1. ferrocytochrome c hydrogen peroxide oxidoreductase, EC 1.11.1.5
   2 H2O + 2 Ferricytochrome c-553 -> 2 H+ + Hydrogen peroxide + 2 Ferrocytochrome c-553  (cytosol)
   Genes: Aeromonas_bestiarum_S9_bc9__testmultiplegenomes.RAST.CDS.79

2. polyphosphate kinase, EC 2.7.4.1
   ATP + H+ + Diphosphate <-> ADP + Inorganic triphosphate  (cytosol)
   Genes: Aeromonas_bestiarum_S9_bc9__testmultiplegenomes.RAST.CDS.650

3. Triphosphate phosphohydrolase, EC 3.6.1.1, 3.6.1.25
   H2O + Inorganic triphosphate -> 2 H+ + Phosphate + Diphosphate  (cytosol)
   Genes: Aeromonas_bestiarum_S9_bc9__testmultiplegenomes.RAST.CDS.4218

4. adenylate kinase Inorganic triphosphate
   AMP + Inorganic triphosphate <-> ADP + Diphosphate  (cytosol)
   Genes: Aeromonas_bestiarum_S9_bc9__testmultiplegenomes.RAST.CDS.1638

5. R_rxn42230, EC 2.5.1.17
   2 ATP + Reduced-Flavoproteins + 2 Cbi(II) <-> 3 H+ + 2 Inorganic triphosphate + 2 Adenosyl cobinamide + Oxidized-Flavoproteins  (cytosol)
   Genes: Aeromonas_bestiarum_S9_bc9__testmultiplegenomes.RAST.CDS.3797 or Aeromonas_bestiarum_S9_bc9__testmultiplegenomes.RAST.CDS.1697

6. D Mannitol 1 phosphate NAD plus 5 oxidoreductase, EC 1.1.1.17
   NAD+ + D-Mannitol 1-phosphate <-> H+ + NADH + D-Fructose 6-phosphate  (cytosol)
   Genes: Aeromonas_bestiarum_S9_bc9__testmultiplegenomes.RAST.CDS.3142

7. D glucose 6 phosphate aldose ketose isomerase, EC 5.3.1.9
   D-Glucose 6-phosphate <-> D-Fructose 6-phosphate  (cytosol)
   Genes: Aeromonas_bestiarum_S9_bc9__testmultiplegenomes.RAST.CDS.3548

8. D mannose 6 phosphate aldose ketose isomerase, EC 5.3.1.8
   D-Mannose 6-phosphate <-> D-Fructose 6-phosphate  (cytosol)
   Genes: Aeromonas_bestiarum_S9_bc9__testmultiplegenomes.RAST.CDS.2149

9. ATP D fructose 6 phosphotransferase, EC 2.7.1.1, 2.7.1.4
   ATP + D-Fructose -> H+ + ADP + D-Fructose 6-phosphate  (cytosol)
   Genes: Aeromonas_bestiarum_S9_bc9__testmultiplegenomes.RAST.CDS.504

10. 6 phospho beta D glucosyl 1 4 D glucose 6 phosphoglucohydrolase, EC 3.2.1.86
   H2O + 6-Phospho-beta-D-glucosyl-(1,4)-D-glucose -> D-Glucose + D-Glucose 6-phosphate  (cytosol)
   Genes: Aeromonas_bestiarum_S9_bc9__testmultiplegenomes.RAST.CDS.1525

11. Arbutin 6 phosphate glucohydrolase, EC 3.2.1.86
   H2O + Arbutin 6-phosphate <-> D-Glucose 6-phosphate + Hydroquinone  (cytosol)
   Genes: Aeromonas_bestiarum_S9_bc9__testmultiplegenomes.RAST.CDS.1525

12. Lactose galactohydrolase, EC 3.2.1.108, 3.2.1.23
   H2O + Lactose <-> D-Glucose + D-Galactose  (cytosol)
   Genes: Aeromonas_bestiarum_S9_bc9__testmultiplegenomes.RAST.CDS.3852

13. Amylomaltase maltohexaose, EC 2.4.1.25
   Maltose + Maltohexaose <-> D-Glucose + Maltoheptaose  (cytosol)
   Genes: Aeromonas_bestiarum_S9_bc9__testmultiplegenomes.RAST.CDS.4358

14. Maltodextrin glucosidase maltopentaose
   H2O + Maltopentaose <-> D-Glucose + Maltotetraose  (cytosol)
   Genes: Aeromonas_bestiarum_S9_bc9__testmultiplegenomes.RAST.CDS.3798

15. Maltodextrin glucosidase maltohexaose
   H2O + Maltohexaose <-> D-Glucose + Maltopentaose  (cytosol)
   Genes: Aeromonas_bestiarum_S9_bc9__testmultiplegenomes.RAST.CDS.3798

16. Maltodextrin phosphorylase maltopentaose
   Phosphate + Maltopentaose <-> D-Glucose 1-phosphate + Maltotetraose  (cytosol)
   Genes: Aeromonas_bestiarum_S9_bc9__testmultiplegenomes.RAST.CDS.1190

17. Maltodextrin phosphorylase maltohexaose
   Phosphate + Maltohexaose <-> D-Glucose 1-phosphate + Maltopentaose  (cytosol)
   Genes: Aeromonas_bestiarum_S9_bc9__testmultiplegenomes.RAST.CDS.1190

18. Cystathionine L homocysteine lyase deaminating, EC 4.4.1.8
   H2O + L-Cystathionine -> Pyruvate + Ammonium + L-Homocysteine  (cytosol)
   Genes: Aeromonas_bestiarum_S9_bc9__testmultiplegenomes.RAST.CDS.371

19. CTP pyruvate 2 O phosphotransferase, EC 2.7.1.40
   Pyruvate + CTP -> H+ + Phosphoenolpyruvate + CDP  (cytosol)
   Genes: Aeromonas_bestiarum_S9_bc9__testmultiplegenomes.RAST.CDS.2241 or Aeromonas_bestiarum_S9_bc9__testmultiplegenomes.RAST.CDS.426

20. ribonucleoside diphosphate reductase CDP glutaredoxin
   CDP + grxr <-> H2O + DCDP + grxo  (cytosol)
   Genes: Aeromonas_bestiarum_S9_bc9__testmultiplegenomes.RAST.CDS.925

21. phosphoadenylyl sulfate reductase glutaredoxin, EC 1.8.4.8
   3'-Phosphoadenylyl sulfate + grxr <-> H+ + Adenosine 3',5'-bisphosphate + Sulfite + grxo  (cytosol)
   Genes: Aeromonas_bestiarum_S9_bc9__testmultiplegenomes.RAST.CDS.925

22. ribonucleoside diphosphate reductase ADP glutaredoxin
   ADP + grxr <-> H2O + DADP + grxo  (cytosol)
   Genes: Aeromonas_bestiarum_S9_bc9__testmultiplegenomes.RAST.CDS.925

23. Guanylate kinase
   H+ + GMP + DATP <-> GDP + DADP  (cytosol)
   Genes: Aeromonas_bestiarum_S9_bc9__testmultiplegenomes.RAST.CDS.3587

24. ribonucleoside diphosphate reductase UDP glutaredoxin
   UDP + grxr <-> H2O + DUDP + grxo  (cytosol)
   Genes: Aeromonas_bestiarum_S9_bc9__testmultiplegenomes.RAST.CDS.925

25. Adenosine 3 5 bisphosphate 3 phosphohydrolase, EC 3.1.3.7
   H2O + Adenosine 3',5'-bisphosphate -> Phosphate + AMP  (cytosol)
   Genes: Aeromonas_bestiarum_S9_bc9__testmultiplegenomes.RAST.CDS.2157 or Aeromonas_bestiarum_S9_bc9__testmultiplegenomes.RAST.CDS.4514 or Aeromonas_bestiarum_S9_bc9__testmultiplegenomes.RAST.CDS.3107

26. UTP pyruvate 2 O phosphotransferase, EC 2.7.1.40
   Pyruvate + UTP -> H+ + UDP + Phosphoenolpyruvate  (cytosol)
   Genes: Aeromonas_bestiarum_S9_bc9__testmultiplegenomes.RAST.CDS.2241 or Aeromonas_bestiarum_S9_bc9__testmultiplegenomes.RAST.CDS.426

27. 3 Phospho D glyceroyl phosphate phosphohydrolase, EC 3.6.1.7
   H2O + 3-Phospho-D-glyceroyl phosphate -> H+ + Phosphate + 3-Phospho-D-glycerate  (cytosol)
   Genes: Aeromonas_bestiarum_S9_bc9__testmultiplegenomes.RAST.CDS.1391 or Aeromonas_bestiarum_S9_bc9__testmultiplegenomes.RAST.CDS.1662

28. Acetyl CoA maltose O acetyltransferase, EC 2.3.1.79
   Maltose + Acetyl-CoA -> CoA + Acetyl-maltose  (cytosol)
   Genes: Aeromonas_bestiarum_S9_bc9__testmultiplegenomes.RAST.CDS.3074

29. Dihydrolipoamide NAD plus oxidoreductase, EC 1.8.1.4
   NAD+ + Dihydrolipoamide <-> H+ + NADH + Lipoamide  (cytosol)
   Genes: (Aeromonas_bestiarum_S9_bc9__testmultiplegenomes.RAST.CDS.4132 or Aeromonas_bestiarum_S9_bc9__testmultiplegenomes.RAST.CDS.2626) or Aeromonas_bestiarum_S9_bc9__testmultiplegenomes.RAST.CDS.4132

30. 3 Hydroxy 2 methylpropanoate NAD plus oxidoreductase, EC 1.1.1.31
   NAD+ + 3-Hydroxy-2-methylpropanoate <-> H+ + NADH + 2-Methyl-3-oxopropanoate  (cytosol)
   Genes: (Aeromonas_bestiarum_S9_bc9__testmultiplegenomes.RAST.CDS.3736 or Aeromonas_bestiarum_S9_bc9__testmultiplegenomes.RAST.CDS.1465) or Aeromonas_bestiarum_S9_bc9__testmultiplegenomes.RAST.CDS.1544

31. 2 Methyl 3 oxopropanoate NAD plus oxidoreductase CoA propanoylating, EC 1.2.1.27
   NAD+ + CoA + 2-Methyl-3-oxopropanoate <-> CO2 + NADH + Propanoyl-CoA  (cytosol)
   Genes: Aeromonas_bestiarum_S9_bc9__testmultiplegenomes.RAST.CDS.1548

32. D O Phosphoserine phosphohydrolase, EC 3.1.3.3
   H2O + D-O-Phosphoserine -> Phosphate + D-Serine  (cytosol)
   Genes: Aeromonas_bestiarum_S9_bc9__testmultiplegenomes.RAST.CDS.3281

33. Branched chain acyl CoA dehydrogenase, EC 1.3.99.12
   FADH2 + Trans-2-Methylbut-2-enoyl-CoA -> H+ + FAD + 2-Methylbutanoyl-CoA  (cytosol)
   Genes: Aeromonas_bestiarum_S9_bc9__testmultiplegenomes.RAST.CDS.1547

34. O Succinylbenzoyl CoA 1 4 dihydroxy 2 naphthoate lyase, EC 4.1.3.36
   O-Succinylbenzoyl-CoA -> CoA + 1,4-Dihydroxy-2-naphthoate  (cytosol)
   Genes: Aeromonas_bestiarum_S9_bc9__testmultiplegenomes.RAST.CDS.3170

35. S 2 Aceto 2 hydroxybutanoate pyruvate lyase carboxylating, EC 2.2.1.6
   Hydroxy ethyl Thiamin diphosphate + 2-Oxobutanoate <-> Thiamine diphosphate + (S)-2-Aceto-2-hydroxybutanoate  (cytosol)
   Genes: (Aeromonas_bestiarum_S9_bc9__testmultiplegenomes.RAST.CDS.3778 or Aeromonas_bestiarum_S9_bc9__testmultiplegenomes.RAST.CDS.2780) and (Aeromonas_bestiarum_S9_bc9__testmultiplegenomes.RAST.CDS.2778 or Aeromonas_bestiarum_S9_bc9__testmultiplegenomes.RAST.CDS.3779)

36. GramNegativeBiomass auto biomass
   40.1102 ATP + 35.5403 H2O + 0.00280616 Thiamine diphosphate + 0.00280616 Riboflavin + 0.00280616 Fe2+ + 0.00280616 Iron (Fe3+) + 0.00280616 NAD+ + 0.00280616 NADP+ + 0.219088 L-Glutamate + 0.219088 L-Glutamine + 0.00280616 Reduced glutathione + 0.00280616 CoA + 0.0908319 UTP + 0.00280616 FMN + 0.00280616 FAD + 0.00280616 Pyridoxal 5'-phosphate + 0.127801 L-Methionine + 0.00280616 S-Adenosyl-L-methionine + 0.179456 L-Serine + 0.427934 L-Alanine + 0.00280616 Protoheme + 0.135407 GTP + 0.200831 L-Aspartate + 0.50987 Glycine + 0.00280616 UDP-N-acetyl-D-glucosamine + 0.285438 L-Lysine + 0.200831 L-Asparagine + 0.0841036 CTP + 0.00280616 Sulfate + 0.246697 L-Arginine + 0.00280616 Putrescine + 0.0472019 L-Tryptophan + 0.154519 L-Phenylalanine + 0.120677 L-Tyrosine + 0.211073 L-Threonine + 0.0761465 L-Cysteine + 0.00280616 5,6,7,8-Tetrahydrofolate + 0.00280616 10-Formyltetrahydrofolate + 0.00280616 5-Methyltetrahydrofolate + 0.00280616 Biotin + 0.375389 L-Leucine + 0.0127511 DATP + 0.0792636 L-Histidine + 0.352233 L-Valine + 0.184355 L-Proline + 0.00280616 Adenosylcobalamin + 0.0192869 DGTP + 0.00280616 Spermidine + 0.0127511 DTTP + 0.241799 L-Isoleucine + 0.0192869 DCTP + 0.00280616 Siroheme + 0.0250106 Undecaprenyl diphosphate + 0.00280616 Zinc + 0.00280616 Potassium + 0.00280616 ACP + 0.00280616 Calcium + 0.00280616 Copper + 0.00280616 Magnesium + 0.00280616 Manganese + 0.00280616 Chloride + 0.00280616 Co2+ + 0.00280616 Ubiquinone-8 + 0.00280616 Menaquinone 8 + 0.00280616 2-Demethylmenaquinone 8 + 0.0250106 Core oligosaccharide lipid A + 0.0311453 Phosphatidylglycerol (dioctadecanoyl, n-C18:0) + 0.0311453 Phosphatidylethanolamine (dioctadecanoyl, n-C18:0) + 0.0250106 PGP + 0.0311453 Cardiolipin (tetraoctadecanoyl, n-C18:0) + proteinsynth + dnarep + rnatrans -> 40 H+ + 40 ADP + 39.9972 Phosphate + Biomass: total + 0.484594 Diphosphate + 0.00280616 5,6-Dimethylbenzimidazole + 0.00280616 Cobinamide + 0.00280616 Apoprotein + 0.0250106 PGPm1  (cytosol)

37. Peptidoglycan subunit synthesis
   Undecaprenyl-diphospho-N-acetylmuramoyl-(N-acetylglucosamine)-L-ala-D-glu-meso-2,6-diaminopimeloyl-D-ala-D-ala + PGPm1 <-> Undecaprenyl diphosphate + PGP  (cytosol)
   Genes: Aeromonas_bestiarum_S9_bc9__testmultiplegenomes.RAST.CDS.285 or Aeromonas_bestiarum_S9_bc9__testmultiplegenomes.RAST.CDS.4447

38. ATP L selenomethione S adenosyltransferase, EC 2.5.1.6
   ATP + H2O + Selenomethionine -> H+ + Phosphate + Diphosphate + Se-Adenosylselenomethionine  (cytosol)
   Genes: Aeromonas_bestiarum_S9_bc9__testmultiplegenomes.RAST.CDS.353

39. dTDP 6 deoxy L mannose NADP plus 4 oxidoreductase, EC 1.1.1.133
   NADP+ + gdprmn <-> H+ + NADPH + gdpormn  (cytosol)
   Genes: Aeromonas_bestiarum_S9_bc9__testmultiplegenomes.RAST.CDS.601

40. Undecaprenyl diphospho N acetylmuramoyl N acetylglucosamine, EC 6.3.1.2
   ATP + Ammonium + Undecaprenyl-diphospho-N-acetylmuramoyl-(N-acetylglucosamine)-L-alanyl-D-glutamyl-L-lysyl-D-alanyl-D-alanine -> H+ + ADP + Phosphate + Undecaprenyl-diphospho-N-acetylmuramoyl-(N-acetylglucosamine)-L-alanyl-D-glutaminyl-L-lysyl-D-alanyl-D-alanine  (cytosol)
   Genes: Aeromonas_bestiarum_S9_bc9__testmultiplegenomes.RAST.CDS.3427

41. Undecaprenyl diphospho N acetylmuramoyl N acetylglucosamine, EC 6.3.1.2
   ATP + Ammonium + Undecaprenyl-diphospho-N-acetylmuramoyl-(N-acetylglucosamine)-L-ala-D-glu-meso-2,6-diaminopimeloyl-D-ala-D-ala -> H+ + ADP + Phosphate + Undecaprenyl-diphospho-N-acetylmuramoyl-(N-acetylglucosamine)-L-alanyl-D-glutaminyl-meso-2,6-diaminopimeloyl-D-alanyl-D-alanine  (cytosol)
   Genes: Aeromonas_bestiarum_S9_bc9__testmultiplegenomes.RAST.CDS.3427

42. R05613, EC 2.5.1.-, 2.5.1.33
   Isopentenyl diphosphate + All trans Pentaprenyl diphosphate -> H+ + Diphosphate + All trans Hexaprenyl diphosphate  (cytosol)
   Genes: Aeromonas_bestiarum_S9_bc9__testmultiplegenomes.RAST.CDS.2737

43. R05612, EC 2.5.1.-, 2.5.1.30
   Isopentenyl diphosphate + All trans Hexaprenyl diphosphate -> H+ + Diphosphate + All-trans-Heptaprenyl diphosphate  (cytosol)
   Genes: Aeromonas_bestiarum_S9_bc9__testmultiplegenomes.RAST.CDS.2737

44. nitric oxide NADPH2 oxygen oxidoreductase, EC 1.14.12.17
   2 O2 + NADH + 2 Nitric oxide -> H+ + NAD+ + 2 Nitrate  (cytosol)
   Genes: Aeromonas_bestiarum_S9_bc9__testmultiplegenomes.RAST.CDS.3013

45. nitric oxide NADPH2 oxygen oxidoreductase, EC 1.14.12.17
   2 O2 + NADPH + 2 Nitric oxide -> H+ + NADP+ + 2 Nitrate  (cytosol)
   Genes: Aeromonas_bestiarum_S9_bc9__testmultiplegenomes.RAST.CDS.3013

46. R06063
   H2O + 5-Hydroxyisourate -> H+ + CO2 + alltn_R  (cytosol)
   Genes: unknown gene

47. R06064
   H2O + 5-Hydroxyisourate -> H+ + CO2 + Allantoin  (cytosol)
   Genes: unknown gene

48. FACOAL140ISO, EC 6.2.1.3
   ATP + CoA + Fatty acid (Iso-C14:0) -> Diphosphate + AMP + itdcoa  (cytosol)
   Genes: Aeromonas_bestiarum_S9_bc9__testmultiplegenomes.RAST.CDS.2730 or Aeromonas_bestiarum_S9_bc9__testmultiplegenomes.RAST.CDS.263 or Aeromonas_bestiarum_S9_bc9__testmultiplegenomes.RAST.CDS.1075 or Aeromonas_bestiarum_S9_bc9__testmultiplegenomes.RAST.CDS.2949 or Aeromonas_bestiarum_S9_bc9__testmultiplegenomes.RAST.CDS.1417

49. isotetradecanoyl glycerol 3 phosphate O acyltransferase, EC 2.3.1.15
   Glycerol 3-phosphate + itdcoa -> CoA + 1itdecg3p  (cytosol)
   Genes: Aeromonas_bestiarum_S9_bc9__testmultiplegenomes.RAST.CDS.4527 or Aeromonas_bestiarum_S9_bc9__testmultiplegenomes.RAST.CDS.4528 or Aeromonas_bestiarum_S9_bc9__testmultiplegenomes.RAST.CDS.4525 or Aeromonas_bestiarum_S9_bc9__testmultiplegenomes.RAST.CDS.3519 or Aeromonas_bestiarum_S9_bc9__testmultiplegenomes.RAST.CDS.4526

50. FACOAL150anteiso, EC 6.2.1.3
   ATP + CoA + Fatty acid (Anteiso-C15:0) -> Diphosphate + AMP + aipdcoa  (cytosol)
   Genes: Aeromonas_bestiarum_S9_bc9__testmultiplegenomes.RAST.CDS.1417 or Aeromonas_bestiarum_S9_bc9__testmultiplegenomes.RAST.CDS.1075 or Aeromonas_bestiarum_S9_bc9__testmultiplegenomes.RAST.CDS.2949 or Aeromonas_bestiarum_S9_bc9__testmultiplegenomes.RAST.CDS.263 or Aeromonas_bestiarum_S9_bc9__testmultiplegenomes.RAST.CDS.2730

51. anteisopentadecanoyl glycerol 3 phosphate O acyltransferase, EC 2.3.1.15
   Glycerol 3-phosphate + aipdcoa -> CoA + 1aipdecg3p  (cytosol)
   Genes: Aeromonas_bestiarum_S9_bc9__testmultiplegenomes.RAST.CDS.4525 or Aeromonas_bestiarum_S9_bc9__testmultiplegenomes.RAST.CDS.4528 or Aeromonas_bestiarum_S9_bc9__testmultiplegenomes.RAST.CDS.4527 or Aeromonas_bestiarum_S9_bc9__testmultiplegenomes.RAST.CDS.4526 or Aeromonas_bestiarum_S9_bc9__testmultiplegenomes.RAST.CDS.3519

52. FACOAL150ISO, EC 6.2.1.3
   ATP + CoA + Fatty acid (Iso-C15:0) -> Diphosphate + AMP + ipdcoa  (cytosol)
   Genes: Aeromonas_bestiarum_S9_bc9__testmultiplegenomes.RAST.CDS.263 or Aeromonas_bestiarum_S9_bc9__testmultiplegenomes.RAST.CDS.2730 or Aeromonas_bestiarum_S9_bc9__testmultiplegenomes.RAST.CDS.1417 or Aeromonas_bestiarum_S9_bc9__testmultiplegenomes.RAST.CDS.2949 or Aeromonas_bestiarum_S9_bc9__testmultiplegenomes.RAST.CDS.1075

53. isopentadecanoyl glycerol 3 phosphate O acyltransferase, EC 2.3.1.15
   Glycerol 3-phosphate + ipdcoa -> CoA + 1ipdecg3p  (cytosol)
   Genes: Aeromonas_bestiarum_S9_bc9__testmultiplegenomes.RAST.CDS.4528 or Aeromonas_bestiarum_S9_bc9__testmultiplegenomes.RAST.CDS.4525 or Aeromonas_bestiarum_S9_bc9__testmultiplegenomes.RAST.CDS.4527 or Aeromonas_bestiarum_S9_bc9__testmultiplegenomes.RAST.CDS.4526 or Aeromonas_bestiarum_S9_bc9__testmultiplegenomes.RAST.CDS.3519

54. FACOAL160ISO, EC 6.2.1.3
   ATP + CoA + Fatty acid (iso-C16:0) -> Diphosphate + AMP + ihdcoa  (cytosol)
   Genes: Aeromonas_bestiarum_S9_bc9__testmultiplegenomes.RAST.CDS.263 or Aeromonas_bestiarum_S9_bc9__testmultiplegenomes.RAST.CDS.2730 or Aeromonas_bestiarum_S9_bc9__testmultiplegenomes.RAST.CDS.1417 or Aeromonas_bestiarum_S9_bc9__testmultiplegenomes.RAST.CDS.2949 or Aeromonas_bestiarum_S9_bc9__testmultiplegenomes.RAST.CDS.1075

55. isohexadecanoyl glycerol 3 phosphate O acyltransferase, EC 2.3.1.15
   Glycerol 3-phosphate + ihdcoa -> CoA + 1ihdecg3p  (cytosol)
   Genes: Aeromonas_bestiarum_S9_bc9__testmultiplegenomes.RAST.CDS.4528 or Aeromonas_bestiarum_S9_bc9__testmultiplegenomes.RAST.CDS.4525 or Aeromonas_bestiarum_S9_bc9__testmultiplegenomes.RAST.CDS.4527 or Aeromonas_bestiarum_S9_bc9__testmultiplegenomes.RAST.CDS.4526 or Aeromonas_bestiarum_S9_bc9__testmultiplegenomes.RAST.CDS.3519

56. FACOAL170anteiso, EC 6.2.1.3
   ATP + CoA + Fatty acid (Anteiso-C17:0) -> Diphosphate + AMP + aihpdcoa  (cytosol)
   Genes: Aeromonas_bestiarum_S9_bc9__testmultiplegenomes.RAST.CDS.2730 or Aeromonas_bestiarum_S9_bc9__testmultiplegenomes.RAST.CDS.263 or Aeromonas_bestiarum_S9_bc9__testmultiplegenomes.RAST.CDS.1417 or Aeromonas_bestiarum_S9_bc9__testmultiplegenomes.RAST.CDS.1075 or Aeromonas_bestiarum_S9_bc9__testmultiplegenomes.RAST.CDS.2949

57. anteisoheptadecanoyl glycerol 3 phosphate O acyltransferase, EC 2.3.1.15
   Glycerol 3-phosphate + aihpdcoa -> CoA + 1aihpdecg3p  (cytosol)
   Genes: Aeromonas_bestiarum_S9_bc9__testmultiplegenomes.RAST.CDS.3519 or Aeromonas_bestiarum_S9_bc9__testmultiplegenomes.RAST.CDS.4526 or Aeromonas_bestiarum_S9_bc9__testmultiplegenomes.RAST.CDS.4527 or Aeromonas_bestiarum_S9_bc9__testmultiplegenomes.RAST.CDS.4528 or Aeromonas_bestiarum_S9_bc9__testmultiplegenomes.RAST.CDS.4525

58. FACOAL170ISO, EC 6.2.1.3
   ATP + CoA + Fatty acid (Iso-C17:0) -> Diphosphate + AMP + ihpdcoa  (cytosol)
   Genes: Aeromonas_bestiarum_S9_bc9__testmultiplegenomes.RAST.CDS.1417 or Aeromonas_bestiarum_S9_bc9__testmultiplegenomes.RAST.CDS.2949 or Aeromonas_bestiarum_S9_bc9__testmultiplegenomes.RAST.CDS.1075 or Aeromonas_bestiarum_S9_bc9__testmultiplegenomes.RAST.CDS.2730 or Aeromonas_bestiarum_S9_bc9__testmultiplegenomes.RAST.CDS.263

59. isoheptadecanoyl glycerol 3 phosphate O acyltransferase, EC 2.3.1.15
   Glycerol 3-phosphate + ihpdcoa -> CoA + 1ihpdecg3p  (cytosol)
   Genes: Aeromonas_bestiarum_S9_bc9__testmultiplegenomes.RAST.CDS.3519 or Aeromonas_bestiarum_S9_bc9__testmultiplegenomes.RAST.CDS.4526 or Aeromonas_bestiarum_S9_bc9__testmultiplegenomes.RAST.CDS.4527 or Aeromonas_bestiarum_S9_bc9__testmultiplegenomes.RAST.CDS.4528 or Aeromonas_bestiarum_S9_bc9__testmultiplegenomes.RAST.CDS.4525

60. 4 methyl 3 hydroxy hexanoyl ACP hydro lyase, EC 4.2.1.0
   4-methyl-3-hydroxy-hexanoyl-ACP <-> H2O + 4mthex2eACP  (cytosol)
   Genes: Aeromonas_bestiarum_S9_bc9__testmultiplegenomes.RAST.CDS.2435 or Aeromonas_bestiarum_S9_bc9__testmultiplegenomes.RAST.CDS.1335

61. 6 methyl 3 hydroxy octanoyl ACP hydro lyase, EC 4.2.1.0
   6m3hocACP <-> H2O + 6mtoct2eACP  (cytosol)
   Genes: Aeromonas_bestiarum_S9_bc9__testmultiplegenomes.RAST.CDS.1335

62. 8 methyl 3 hydroxy decanoyl ACP hydro lyase, EC 4.2.1.0
   8m3hdcaACP <-> H2O + 8mtdec2eACP  (cytosol)
   Genes: Aeromonas_bestiarum_S9_bc9__testmultiplegenomes.RAST.CDS.1335

63. 10 methyl 3 hydroxy dodecanoyl ACP hydro lyase, EC 4.2.1.0
   10m3hddcaACP <-> H2O + 10mtddec2eACP  (cytosol)
   Genes: Aeromonas_bestiarum_S9_bc9__testmultiplegenomes.RAST.CDS.2435 or Aeromonas_bestiarum_S9_bc9__testmultiplegenomes.RAST.CDS.1335

64. 12 methyl 3 hydroxy tetra decanoyl ACP hydro lyase, EC 4.2.1.0
   12m3hmyrsACP <-> H2O + 12mtmrs2eACP  (cytosol)
   Genes: Aeromonas_bestiarum_S9_bc9__testmultiplegenomes.RAST.CDS.1335

65. 14 methyl 3 hydroxy hexa decanoyl ACP hydro lyase, EC 4.2.1.0
   14m3hpalmACP <-> H2O + 14mtpalm2eACP  (cytosol)
   Genes: Aeromonas_bestiarum_S9_bc9__testmultiplegenomes.RAST.CDS.2435 or Aeromonas_bestiarum_S9_bc9__testmultiplegenomes.RAST.CDS.1335

66. 5 methyl 3 hydroxy hexanoyl ACP hydro lyase, EC 4.2.1.0
   5m3hhexACP <-> H2O + 5mthex2eACP  (cytosol)
   Genes: Aeromonas_bestiarum_S9_bc9__testmultiplegenomes.RAST.CDS.2435 or Aeromonas_bestiarum_S9_bc9__testmultiplegenomes.RAST.CDS.1335

67. 7 methyl 3 hydroxy octanoyl ACP hydro lyase, EC 4.2.1.0
   7m3hocACP <-> H2O + 7mtoct2eACP  (cytosol)
   Genes: Aeromonas_bestiarum_S9_bc9__testmultiplegenomes.RAST.CDS.2435 or Aeromonas_bestiarum_S9_bc9__testmultiplegenomes.RAST.CDS.1335

68. 9 methyl 3 hydroxy decanoyl ACP hydro lyase, EC 4.2.1.0
   9m3hdcaACP <-> H2O + 9mtdec2eACP  (cytosol)
   Genes: Aeromonas_bestiarum_S9_bc9__testmultiplegenomes.RAST.CDS.1335

69. 11 methyl 3 hydroxy dodecanoyl ACP hydro lyase, EC 4.2.1.0
   11m3hddcaACP <-> H2O + 11mtddec2eACP  (cytosol)
   Genes: Aeromonas_bestiarum_S9_bc9__testmultiplegenomes.RAST.CDS.1335 or Aeromonas_bestiarum_S9_bc9__testmultiplegenomes.RAST.CDS.2435

70. 13 methyl 3 hydroxy tetra decanoyl ACP hydro lyase, EC 4.2.1.0
   13m3hmyrsACP <-> H2O + 13mtmrs2eACP  (cytosol)
   Genes: Aeromonas_bestiarum_S9_bc9__testmultiplegenomes.RAST.CDS.1335

71. 15 methyl 3 hydroxy hexa decanoyl ACP hydro lyase, EC 4.2.1.0
   15m3hpalmACP <-> H2O + 15mtpalm2eACP  (cytosol)
   Genes: Aeromonas_bestiarum_S9_bc9__testmultiplegenomes.RAST.CDS.1335 or Aeromonas_bestiarum_S9_bc9__testmultiplegenomes.RAST.CDS.2435

72. Acyl carrier protein acetyltransferase
   CoA + Myristoyl-ACP (n-C14:0ACP) <-> Tetradecanoyl-CoA (n-C14:0CoA) + ACP  (cytosol)
   Genes: Aeromonas_bestiarum_S9_bc9__testmultiplegenomes.RAST.CDS.1369

73. stearyl ACP acyl carrier protein transferase, EC 2.3.1.3
   H+ + CoA + Octadecanoyl-ACP (n-C18:0ACP) <-> ACP + Stearoyl-CoA (n-C18:0CoA)  (cytosol)
   Genes: Aeromonas_bestiarum_S9_bc9__testmultiplegenomes.RAST.CDS.1369

74. acyl acyl carrier protein synthetase n C14 1, EC 6.2.1.20
   ATP + ACP + Tetradecenoate (n-C14:1) -> 2 H+ + Diphosphate + AMP + Cis-tetradec-7-enoyl-[acyl-carrier protein] (n-C14:1)  (cytosol)
   Genes: Aeromonas_bestiarum_S9_bc9__testmultiplegenomes.RAST.CDS.1367 or Aeromonas_bestiarum_S9_bc9__testmultiplegenomes.RAST.CDS.86 or Aeromonas_bestiarum_S9_bc9__testmultiplegenomes.RAST.CDS.87

75. glycerol 3 phosphate acyltransferase C14 1, EC 2.3.1.15
   2 H+ + Glycerol 3-phosphate + Cis-tetradec-7-enoyl-[acyl-carrier protein] (n-C14:1) -> ACP + 1-tetradec-7-enoyl-sn-glycerol 3-phosphate  (cytosol)
   Genes: (Aeromonas_bestiarum_S9_bc9__testmultiplegenomes.RAST.CDS.4528 or Aeromonas_bestiarum_S9_bc9__testmultiplegenomes.RAST.CDS.4525 or Aeromonas_bestiarum_S9_bc9__testmultiplegenomes.RAST.CDS.4527 or Aeromonas_bestiarum_S9_bc9__testmultiplegenomes.RAST.CDS.4526 or Aeromonas_bestiarum_S9_bc9__testmultiplegenomes.RAST.CDS.3519) or (Aeromonas_bestiarum_S9_bc9__testmultiplegenomes.RAST.CDS.1367 or Aeromonas_bestiarum_S9_bc9__testmultiplegenomes.RAST.CDS.86 or Aeromonas_bestiarum_S9_bc9__testmultiplegenomes.RAST.CDS.87)

76. Lysophospholipase L1 2 acylglycerophosphotidate n C14 1 periplasm, EC 3.1.1.5
   H2O + 1-tetradec-7-enoyl-sn-glycerol 3-phosphate -> 2 H+ + Glycerol 3-phosphate + Tetradecenoate (n-C14:1)  (cytosol)
   Genes: Aeromonas_bestiarum_S9_bc9__testmultiplegenomes.RAST.CDS.813 or Aeromonas_bestiarum_S9_bc9__testmultiplegenomes.RAST.CDS.3592

77. glycerol 3 phosphate acyltransferase C12 0, EC 2.3.1.15
   Glycerol 3-phosphate + Dodecanoyl-ACP (n-C12:0ACP) -> ACP + 1-dodecanoyl-sn-glycerol 3-phosphate  (cytosol)
   Genes: (Aeromonas_bestiarum_S9_bc9__testmultiplegenomes.RAST.CDS.4526 or Aeromonas_bestiarum_S9_bc9__testmultiplegenomes.RAST.CDS.3519 or Aeromonas_bestiarum_S9_bc9__testmultiplegenomes.RAST.CDS.4528 or Aeromonas_bestiarum_S9_bc9__testmultiplegenomes.RAST.CDS.4525 or Aeromonas_bestiarum_S9_bc9__testmultiplegenomes.RAST.CDS.4527) or (Aeromonas_bestiarum_S9_bc9__testmultiplegenomes.RAST.CDS.87 or Aeromonas_bestiarum_S9_bc9__testmultiplegenomes.RAST.CDS.1367 or Aeromonas_bestiarum_S9_bc9__testmultiplegenomes.RAST.CDS.86)

78. Lysophospholipase L1 2 acylglycerophosphotidate n C12 0 periplasm, EC 3.1.1.5
   H2O + 1-dodecanoyl-sn-glycerol 3-phosphate <-> H+ + Glycerol 3-phosphate + Dodecanoate (n-C12:0)  (cytosol)
   Genes: Aeromonas_bestiarum_S9_bc9__testmultiplegenomes.RAST.CDS.813 or Aeromonas_bestiarum_S9_bc9__testmultiplegenomes.RAST.CDS.3592

79. laurate acyl carrier protein ligase, EC 6.2.1.20
   ATP + ACP + Dodecanoate (n-C12:0) -> H+ + Diphosphate + AMP + Dodecanoyl-ACP (n-C12:0ACP)  (cytosol)
   Genes: Aeromonas_bestiarum_S9_bc9__testmultiplegenomes.RAST.CDS.86 or Aeromonas_bestiarum_S9_bc9__testmultiplegenomes.RAST.CDS.1367 or Aeromonas_bestiarum_S9_bc9__testmultiplegenomes.RAST.CDS.87

80. Lysophospholipase L1 2 acylglycerophosphoethanolamine n C12 0 periplasm, EC 3.1.1.5
   H2O + 1-Acyl-sn-glycero-3-phosphoethanolamine (n-C12:0) <-> H+ + Sn-Glycero-3-phosphoethanolamine + Dodecanoate (n-C12:0)  (cytosol)
   Genes: Aeromonas_bestiarum_S9_bc9__testmultiplegenomes.RAST.CDS.813 or Aeromonas_bestiarum_S9_bc9__testmultiplegenomes.RAST.CDS.3592

81. Lysophospholipase L1 2 acylglycerophosphoglycerol n C12 0 periplasm, EC 3.1.1.5
   H2O + 1-Acyl-sn-glycero-3-phosphoglycerol (n-C12:0) <-> H+ + Dodecanoate (n-C12:0) + Glycerophosphoglycerol  (cytosol)
   Genes: Aeromonas_bestiarum_S9_bc9__testmultiplegenomes.RAST.CDS.813 or Aeromonas_bestiarum_S9_bc9__testmultiplegenomes.RAST.CDS.3592

82. Lysophospholipase L2 2 acylglycerophosphotidate n C12 0, EC 3.1.1.5
   H2O + 2-dodecanoyl-sn-glycerol 3-phosphate <-> 2 H+ + Glycerol 3-phosphate + Dodecanoate (n-C12:0)  (cytosol)
   Genes: Aeromonas_bestiarum_S9_bc9__testmultiplegenomes.RAST.CDS.813 or Aeromonas_bestiarum_S9_bc9__testmultiplegenomes.RAST.CDS.3592

83. Lysophospholipase L2 2 acylglycerophosphoethanolamine n C12 0, EC 3.1.1.5
   H2O + 2-Acyl-sn-glycero-3-phosphoethanolamine (n-C12:0) <-> H+ + Sn-Glycero-3-phosphoethanolamine + Dodecanoate (n-C12:0)  (cytosol)
   Genes: Aeromonas_bestiarum_S9_bc9__testmultiplegenomes.RAST.CDS.813 or Aeromonas_bestiarum_S9_bc9__testmultiplegenomes.RAST.CDS.3592

84. Lysophospholipase L2 2 acylglycerophosphoglycerol n C12 0, EC 3.1.1.5
   H2O + 2-Acyl-sn-glycero-3-phosphoglycerol (n-C12:0) <-> H+ + Dodecanoate (n-C12:0) + Glycerophosphoglycerol  (cytosol)
   Genes: Aeromonas_bestiarum_S9_bc9__testmultiplegenomes.RAST.CDS.813 or Aeromonas_bestiarum_S9_bc9__testmultiplegenomes.RAST.CDS.3592

85. Glycerophosphodiester phosphodiesterase, EC 3.1.4.46
   H2O + Glycerophosphoglycerol -> H+ + Glycerol 3-phosphate + Glycerol  (cytosol)
   Genes: Aeromonas_bestiarum_S9_bc9__testmultiplegenomes.RAST.CDS.274

86. glycerol 3 phosphate acyltransferase C14 0, EC 2.3.1.15
   Glycerol 3-phosphate + Myristoyl-ACP (n-C14:0ACP) -> ACP + 1-tetradecanoyl-sn-glycerol 3-phosphate  (cytosol)
   Genes: Aeromonas_bestiarum_S9_bc9__testmultiplegenomes.RAST.CDS.3519 or Aeromonas_bestiarum_S9_bc9__testmultiplegenomes.RAST.CDS.4526 or Aeromonas_bestiarum_S9_bc9__testmultiplegenomes.RAST.CDS.4527 or Aeromonas_bestiarum_S9_bc9__testmultiplegenomes.RAST.CDS.4528 or Aeromonas_bestiarum_S9_bc9__testmultiplegenomes.RAST.CDS.4525

87. 1 tetradecanoyl sn glycerol 3 phosphate O acyltransferase n C14 0, EC 2.3.1.51
   H+ + Myristoyl-ACP (n-C14:0ACP) + 1-tetradecanoyl-sn-glycerol 3-phosphate -> ACP + 1,2-ditetradecanoyl-sn-glycerol 3-phosphate  (cytosol)
   Genes: Aeromonas_bestiarum_S9_bc9__testmultiplegenomes.RAST.CDS.4249

88. acyl acyl carrier protein synthetase n C16 1, EC 6.2.1.20
   ATP + ACP + Hexadecenoate (n-C16:1) -> 2 H+ + Diphosphate + AMP + Cis-hexadec-9-enoyl-[acyl-carrier protein] (n-C16:1)  (cytosol)
   Genes: Aeromonas_bestiarum_S9_bc9__testmultiplegenomes.RAST.CDS.1367 or Aeromonas_bestiarum_S9_bc9__testmultiplegenomes.RAST.CDS.86 or Aeromonas_bestiarum_S9_bc9__testmultiplegenomes.RAST.CDS.87

89. glycerol 3 phosphate acyltransferase C16 1, EC 2.3.1.15
   2 H+ + Glycerol 3-phosphate + Cis-hexadec-9-enoyl-[acyl-carrier protein] (n-C16:1) -> ACP + 1-hexadec-9-enoyl-sn-glycerol 3-phosphate  (cytosol)
   Genes: Aeromonas_bestiarum_S9_bc9__testmultiplegenomes.RAST.CDS.3519 or Aeromonas_bestiarum_S9_bc9__testmultiplegenomes.RAST.CDS.4526 or Aeromonas_bestiarum_S9_bc9__testmultiplegenomes.RAST.CDS.4527 or Aeromonas_bestiarum_S9_bc9__testmultiplegenomes.RAST.CDS.4525 or Aeromonas_bestiarum_S9_bc9__testmultiplegenomes.RAST.CDS.4528

90. Lysophospholipase L1 2 acylglycerophosphotidate n C16 1 periplasm, EC 3.1.1.5
   H2O + 1-hexadec-9-enoyl-sn-glycerol 3-phosphate <-> 2 H+ + Glycerol 3-phosphate + Hexadecenoate (n-C16:1)  (cytosol)
   Genes: Aeromonas_bestiarum_S9_bc9__testmultiplegenomes.RAST.CDS.813 or Aeromonas_bestiarum_S9_bc9__testmultiplegenomes.RAST.CDS.3592

91. glycerol 3 phosphate acyltransferase C16 0, EC 2.3.1.15
   2 H+ + Glycerol 3-phosphate + Palmitoyl-ACP (n-C16:0ACP) -> ACP + 1-hexadecanoyl-sn-glycerol 3-phosphate  (cytosol)
   Genes: (Aeromonas_bestiarum_S9_bc9__testmultiplegenomes.RAST.CDS.4526 or Aeromonas_bestiarum_S9_bc9__testmultiplegenomes.RAST.CDS.3519 or Aeromonas_bestiarum_S9_bc9__testmultiplegenomes.RAST.CDS.4525 or Aeromonas_bestiarum_S9_bc9__testmultiplegenomes.RAST.CDS.4528 or Aeromonas_bestiarum_S9_bc9__testmultiplegenomes.RAST.CDS.4527) or (Aeromonas_bestiarum_S9_bc9__testmultiplegenomes.RAST.CDS.87 or Aeromonas_bestiarum_S9_bc9__testmultiplegenomes.RAST.CDS.1367 or Aeromonas_bestiarum_S9_bc9__testmultiplegenomes.RAST.CDS.86)

92. Lysophospholipase L1 2 acylglycerophosphotidate n C16 0 periplasm, EC 3.1.1.5
   H2O + 1-hexadecanoyl-sn-glycerol 3-phosphate <-> 2 H+ + Glycerol 3-phosphate + Hexadecanoate (n-C16:0)  (cytosol)
   Genes: Aeromonas_bestiarum_S9_bc9__testmultiplegenomes.RAST.CDS.813 or Aeromonas_bestiarum_S9_bc9__testmultiplegenomes.RAST.CDS.3592

93. glycerol 3 phosphate acyltransferase C18 0, EC 2.3.1.15
   H+ + Glycerol 3-phosphate + Octadecanoyl-ACP (n-C18:0ACP) -> ACP + 1-octadecanoyl-sn-glycerol 3-phosphate  (cytosol)
   Genes: Aeromonas_bestiarum_S9_bc9__testmultiplegenomes.RAST.CDS.4528 or Aeromonas_bestiarum_S9_bc9__testmultiplegenomes.RAST.CDS.4525 or Aeromonas_bestiarum_S9_bc9__testmultiplegenomes.RAST.CDS.4527 or Aeromonas_bestiarum_S9_bc9__testmultiplegenomes.RAST.CDS.4526 or Aeromonas_bestiarum_S9_bc9__testmultiplegenomes.RAST.CDS.3519

94. Lysophospholipase L1 2 acylglycerophosphotidate n C18 0 periplasm, EC 3.1.1.5
   H2O + 1-octadecanoyl-sn-glycerol 3-phosphate <-> H+ + Glycerol 3-phosphate + Octadecanoate (n-C18:0)  (cytosol)
   Genes: Aeromonas_bestiarum_S9_bc9__testmultiplegenomes.RAST.CDS.813 or Aeromonas_bestiarum_S9_bc9__testmultiplegenomes.RAST.CDS.3592

95. glycerol 3 phosphate acyltransferase C18 1, EC 2.3.1.15
   2 H+ + Glycerol 3-phosphate + Cis-octadec-11-enoyl-[acyl-carrier protein] (n-C18:1) -> ACP + 1-octadec-11-enoyl-sn-glycerol 3-phosphate  (cytosol)
   Genes: Aeromonas_bestiarum_S9_bc9__testmultiplegenomes.RAST.CDS.3519 or Aeromonas_bestiarum_S9_bc9__testmultiplegenomes.RAST.CDS.4526 or Aeromonas_bestiarum_S9_bc9__testmultiplegenomes.RAST.CDS.4527 or Aeromonas_bestiarum_S9_bc9__testmultiplegenomes.RAST.CDS.4528 or Aeromonas_bestiarum_S9_bc9__testmultiplegenomes.RAST.CDS.4525

96. 1 octadec 7 enoyl sn glycerol 3 phosphate O acyltransferase n C18 1, EC 2.3.1.51
   H+ + 1-octadec-11-enoyl-sn-glycerol 3-phosphate + Cis-octadec-11-enoyl-[acyl-carrier protein] (n-C18:1) -> ACP + 1,2-dioctadec-11-enoyl-sn-glycerol 3-phosphate  (cytosol)
   Genes: Aeromonas_bestiarum_S9_bc9__testmultiplegenomes.RAST.CDS.4249

97. diacylglycerol kinase n C18 1, EC 2.7.1.107
   ATP + 1,2-Diacyl-sn-glycerol (dioctadec-11-enoyl, n-C18:1) <-> ADP + 1,2-dioctadec-11-enoyl-sn-glycerol 3-phosphate  (cytosol)
   Genes: Aeromonas_bestiarum_S9_bc9__testmultiplegenomes.RAST.CDS.806

98. CDP diacylglycerol synthetase n C18 1, EC 2.7.7.41
   CTP + 1,2-dioctadec-11-enoyl-sn-glycerol 3-phosphate -> H+ + Diphosphate + CDP-1,2-dioctadec-11-enoylglycerol  (cytosol)
   Genes: Aeromonas_bestiarum_S9_bc9__testmultiplegenomes.RAST.CDS.2442

99. Phosphatidylglycerol synthase n C18 1, EC 2.7.8.5
   Glycerol 3-phosphate + CDP-1,2-dioctadec-11-enoylglycerol <-> CMP + Phosphatidylglycerophosphate (dioctadec-11-enoyl, n-C18:1)  (cytosol)
   Genes: Aeromonas_bestiarum_S9_bc9__testmultiplegenomes.RAST.CDS.714

100. phosphatidylglycerol phosphate phosphatase periplasm n C18 1, EC 3.1.3.27
   H2O + Phosphatidylglycerophosphate (dioctadec-11-enoyl, n-C18:1) -> H+ + Phosphate + Phosphatidylglycerol (dioctadec-11-enoyl, n-C18:1)  (cytosol)
   Genes: Aeromonas_bestiarum_S9_bc9__testmultiplegenomes.RAST.CDS.164 or Aeromonas_bestiarum_S9_bc9__testmultiplegenomes.RAST.CDS.866

101. Phosphatidylserine syntase n C18 1, EC 2.7.8.8
   L-Serine + CDP-1,2-dioctadec-11-enoylglycerol -> 2 H+ + CMP + Phosphatidylserine (dioctadec-11-enoyl, n-C18:1)  (cytosol)
   Genes: Aeromonas_bestiarum_S9_bc9__testmultiplegenomes.RAST.CDS.3416

102. Phosphatidylserine decarboxylase n C18 1, EC 4.1.1.65
   2 H+ + Phosphatidylserine (dioctadec-11-enoyl, n-C18:1) -> CO2 + Phosphatidylethanolamine (dioctadec-11-enoyl, n-C18:1)  (cytosol)
   Genes: Aeromonas_bestiarum_S9_bc9__testmultiplegenomes.RAST.CDS.29 or Aeromonas_bestiarum_S9_bc9__testmultiplegenomes.RAST.CDS.3870

103. Lysophospholipase L1 2 acylglycerophosphotidate n C18 1 periplasm, EC 3.1.1.5
   H2O + 1-octadec-11-enoyl-sn-glycerol 3-phosphate <-> 2 H+ + Glycerol 3-phosphate + Octadecenoate (n-C18:1)  (cytosol)
   Genes: Aeromonas_bestiarum_S9_bc9__testmultiplegenomes.RAST.CDS.813 or Aeromonas_bestiarum_S9_bc9__testmultiplegenomes.RAST.CDS.3592

104. glycerol 3 phosphate dehydrogenase menaquinone 8, EC 1.1.99.5
   Glycerol 3-phosphate + Menaquinone 8 -> Dihydroxyacetone phosphate + Menaquinol 8  (cytosol)
   Genes: Aeromonas_bestiarum_S9_bc9__testmultiplegenomes.RAST.CDS.1883 or (Aeromonas_bestiarum_S9_bc9__testmultiplegenomes.RAST.CDS.1160 and Aeromonas_bestiarum_S9_bc9__testmultiplegenomes.RAST.CDS.1161)

105. Glycerone phosphate phosphohydrolase, EC 3.1.3.1, 3.1.3.2
   H2O + Dihydroxyacetone phosphate -> Phosphate + Dihydroxyacetone  (cytosol)
   Genes: Aeromonas_bestiarum_S9_bc9__testmultiplegenomes.RAST.CDS.694 or Aeromonas_bestiarum_S9_bc9__testmultiplegenomes.RAST.CDS.693

106. fumarate reductase, EC 1.3.99.1
   Fumarate + Menaquinol 8 <-> Succinate + Menaquinone 8  (cytosol)
   Genes: Aeromonas_bestiarum_S9_bc9__testmultiplegenomes.RAST.CDS.269 and Aeromonas_bestiarum_S9_bc9__testmultiplegenomes.RAST.CDS.1109 and Aeromonas_bestiarum_S9_bc9__testmultiplegenomes.RAST.CDS.1108 and Aeromonas_bestiarum_S9_bc9__testmultiplegenomes.RAST.CDS.268

107. dihydroorotic acid menaquinone 8, EC 1.3.3.1
   dhor_S + Menaquinone 8 -> Orotate + Menaquinol 8  (cytosol)
   Genes: Aeromonas_bestiarum_S9_bc9__testmultiplegenomes.RAST.CDS.1328

108. Trimethylamine N oxide reductase menaquinol 8
   H+ + Menaquinol 8 + Trimethylamine N-oxide <-> H2O + Menaquinone 8 + Trimethylamine  (cytosol)
   Genes: Aeromonas_bestiarum_S9_bc9__testmultiplegenomes.RAST.CDS.3909 or Aeromonas_bestiarum_S9_bc9__testmultiplegenomes.RAST.CDS.3908